# RNA processing > ribonuclease activities > RNA-dependent RNase P complex > component POP1

Organism: Phyllostachys edulis
Source: MapMan bin assignment (PLAZA 5.0)

Genes assigned to this bin (3):
- PH02Gene16748
- PH02Gene42174
- PH02Gene47719

Identifier: 16.6.3.1
Parent bin: RNA processing > ribonuclease activities > RNA-dependent RNase P complex
